superpathway of phospholipid biosynthesis II (plants) in Penicillium italicum
Subsystem of Pitalicum (Penicillium-GEMs), a genome-scale metabolic model of Penicillium italicum. It holds 7 reactions and 7 genes.
The model file names no subsystems; reactions are grouped by the subsystem or pathway that their identifiers have in BiGG, VMH, KEGG or MetaCyc, so a group may be only a fragment of its pathway.

1. no name ENZRXN-19325
   S-adenosyl-L-methionine + a phosphatidyl-N-methylethanolamine → S-adenosyl-L-homocysteine + H+ + a phosphatidyl-N-dimethylethanolamine  (CCO-CYTOSOL)
   Genes: KGO65118.1

2. no name ENZRXN-25136
   ATP + choline → ADP + H+ + phosphocholine  (CCO-CYTOSOL)
   Genes: KGO74079.1

3. no name ENZRXN-8602
   CTP + phosphocholine + H+ → CDP-choline + diphosphate  (CCO-CYTOSOL)
   Genes: KGO71535.1

4. no name ENZRXN-7947
   ethanolamine + ATP → H+ + O-phosphoethanolamine + ADP  (CCO-CYTOSOL)
   Genes: KGO67776.1

5. no name ENZRXN-13702
   H+ + O-phosphoethanolamine + CTP → CDP-ethanolamine + diphosphate  (CCO-CYTOSOL)
   Genes: KGO73172.1

6. no name ENZRXN66-5324
   CDP-ethanolamine + a 1,2-diacyl-sn-glycerol → H+ + CMP + an L-1-phosphatidylethanolamine  (CCO-CYTOSOL)
   Genes: KGO71450.1

7. no name ENZRXN66-2107
   a CDP-diacylglycerol + myo-inositol → an L-1-phosphatidyl-inositol + CMP + H+  (CCO-CYTOSOL)
   Genes: KGO74095.1